Organism: Acer truncatum
Source: MapMan bin assignment (PLAZA 5.0)

Genes assigned to this bin (2):
- Atru.chr7.2312
- Atru.chr3.600

MapMan bin: Cell cycle organisation > mitosis and meiosis > metaphase to anaphase transition > Anaphase-Promoting Complex/Cyclosome (APC/C)-dependent ubiquitination > APC/C E3 ubiquitin protein ligase complex > catalytic core subcomplex > component APC10
Identifier: 13.3.3.1.1.3.2
Parent bin: Cell cycle organisation > mitosis and meiosis > metaphase to anaphase transition > Anaphase-Promoting Complex/Cyclosome (APC/C)-dependent ubiquitination > APC/C E3 ubiquitin protein ligase complex > catalytic core subcomplex
